Organism: Arthrobacter mobilis. Proteins placed by automatic annotation (unreviewed entries).

Member: ribonucleoside-diphosphate reductase (EC 1.17.4.1). Genes: nrdF (HGG74_16985, A0A7X6HFH1), nrdE (HGG74_16980, A0A7X6HHD6)
  a 2'-deoxyribonucleoside 5'-diphosphate + [thioredoxin]-disulfide + H2O = a ribonucleoside 5'-diphosphate + [thioredoxin]-dithiol [RHEA:23252]

Pathway: DNA replication (genetic information processing) in Arthrobacter mobilis.
